XMP biosynthesis via de novo pathway in Natranaerovirga hydrolytica

Class: Purine metabolism. Proteins placed by automatic annotation (unreviewed entries).

Sub-pathway: XMP from IMP
Step 1 of 1: IMP dehydrogenase (EC 1.1.1.205). Genes: guaB (EDC19_1221, A0A4R1MZR7)
  IMP + NAD(+) + H2O = XMP + NADH + H(+) [RHEA:11708]
